One subsystem of EMBL GEMs Thermobifida fusca YX, a genome-scale metabolic model of Thermobifida fusca YX: 96 reactions and 44 genes.
The model file names no subsystems; reactions are grouped by the subsystem or pathway that their identifiers have in BiGG, VMH, KEGG or MetaCyc, so a group may be only a fragment of its pathway.

reaction | equation | compartment | EC | gene rule | PMID
1,2 diacylglycerol transport via flipping (periplasm to cytoplasm, n-C12:0) | 1,2-Diacyl-sn-glycerol (didodecanoyl, n-C12:0) [periplasm] → 1,2-Diacyl-sn-glycerol (didodecanoyl, n-C12:0) [cytosol] | several | - | - | -
1,2 diacylglycerol transport via flipping (periplasm to cytoplasm, n-C14:0) | 1,2-Diacyl-sn-glycerol (ditetradecanoyl, n-C14:0) [periplasm] → 1,2-Diacyl-sn-glycerol (ditetradecanoyl, n-C14:0) [cytosol] | several | - | - | -
1,2 diacylglycerol transport via flipping (periplasm to cytoplasm, n-C14:1) | 1,2-Diacyl-sn-glycerol (ditetradec-7-enoyl, n-C14:1) [periplasm] → 1,2-Diacyl-sn-glycerol (ditetradec-7-enoyl, n-C14:1) [cytosol] | several | - | - | -
1,2 diacylglycerol transport via flipping (periplasm to cytoplasm, n-C16:0) | 1,2-Diacyl-sn-glycerol (dihexadecanoyl, n-C16:0) [periplasm] → 1,2-Diacyl-sn-glycerol (dihexadecanoyl, n-C16:0) [cytosol] | several | - | - | -
1,2 diacylglycerol transport via flipping (periplasm to cytoplasm, n-C16:1) | 1,2-Diacyl-sn-glycerol (dihexadec-9-enoyl, n-C16:1) [periplasm] → 1,2-Diacyl-sn-glycerol (dihexadec-9-enoyl, n-C16:1) [cytosol] | several | - | - | -
1,2 diacylglycerol transport via flipping (periplasm to cytoplasm, n-C18:0) | 1,2-Diacyl-sn-glycerol (dioctadecanoyl, n-C18:0) [periplasm] → 1,2-Diacyl-sn-glycerol (dioctadecanoyl, n-C18:0) [cytosol] | several | - | - | -
1,2 diacylglycerol transport via flipping (periplasm to cytoplasm, n-C18:1) | 1,2-Diacyl-sn-glycerol (dioctadec-11-enoyl, n-C18:1) [periplasm] → 1,2-Diacyl-sn-glycerol (dioctadec-11-enoyl, n-C18:1) [cytosol] | several | - | - | -
2-Acyl-sn-glycero-3-phosphoethanolamine (n-C12:0) transporter via facilitated diffusion (periplasm) | 2-Acyl-sn-glycero-3-phosphoethanolamine (n-C12:0) [periplasm] → 2-Acyl-sn-glycero-3-phosphoethanolamine (n-C12:0) [cytosol] | several | - | - | -
2-Acyl-sn-glycero-3-phosphoethanolamine (n-C14:0) transporter via facilitated diffusion (periplasm) | 2-Acyl-sn-glycero-3-phosphoethanolamine (n-C14:0) [periplasm] → 2-Acyl-sn-glycero-3-phosphoethanolamine (n-C14:0) [cytosol] | several | - | - | -
2-Acyl-sn-glycero-3-phosphoethanolamine (n-C14:1) transporter via facilitated diffusion (periplasm) | 2-Acyl-sn-glycero-3-phosphoethanolamine (n-C14:1) [periplasm] → 2-Acyl-sn-glycero-3-phosphoethanolamine (n-C14:1) [cytosol] | several | - | - | -
2-Acyl-sn-glycero-3-phosphoethanolamine (n-C16:0) transporter via facilitated diffusion (periplasm) | 2-Acyl-sn-glycero-3-phosphoethanolamine (n-C16:0) [periplasm] → 2-Acyl-sn-glycero-3-phosphoethanolamine (n-C16:0) [cytosol] | several | - | - | -
2-Acyl-sn-glycero-3-phosphoethanolamine (n-C16:1) transporter via facilitated diffusion (periplasm) | 2-Acyl-sn-glycero-3-phosphoethanolamine (n-C16:1) [periplasm] → 2-Acyl-sn-glycero-3-phosphoethanolamine (n-C16:1) [cytosol] | several | - | - | -
2-Acyl-sn-glycero-3-phosphoethanolamine (n-C18:0) transporter via facilitated diffusion (periplasm) | 2-Acyl-sn-glycero-3-phosphoethanolamine (n-C18:0) [periplasm] → 2-Acyl-sn-glycero-3-phosphoethanolamine (n-C18:0) [cytosol] | several | - | - | -
2-Acyl-sn-glycero-3-phosphoethanolamine (n-C18:1) transporter via facilitated diffusion (periplasm) | 2-Acyl-sn-glycero-3-phosphoethanolamine (n-C18:1) [periplasm] → 2-Acyl-sn-glycero-3-phosphoethanolamine (n-C18:1) [cytosol] | several | - | - | -
2-Acyl-sn-glycero-3-phosphoglycerol (n-C12:0) transporter via facilitated diffusion (periplasm) | 2-Acyl-sn-glycero-3-phosphoglycerol (n-C12:0) [periplasm] → 2-Acyl-sn-glycero-3-phosphoglycerol (n-C12:0) [cytosol] | several | - | - | -
2-Acyl-sn-glycero-3-phosphoglycerol (n-C14:0) transporter via facilitated diffusion (periplasm) | 2-Acyl-sn-glycero-3-phosphoglycerol (n-C14:0) [periplasm] → 2-Acyl-sn-glycero-3-phosphoglycerol (n-C14:0) [cytosol] | several | - | - | -
2-Acyl-sn-glycero-3-phosphoglycerol (n-C14:1) transporter via facilitated diffusion (periplasm) | 2-Acyl-sn-glycero-3-phosphoglycerol (n-C14:1) [periplasm] → 2-Acyl-sn-glycero-3-phosphoglycerol (n-C14:1) [cytosol] | several | - | - | -
2-Acyl-sn-glycero-3-phosphoglycerol (n-C16:0) transporter via facilitated diffusion (periplasm) | 2-Acyl-sn-glycero-3-phosphoglycerol (n-C16:0) [periplasm] → 2-Acyl-sn-glycero-3-phosphoglycerol (n-C16:0) [cytosol] | several | - | - | -
2-Acyl-sn-glycero-3-phosphoglycerol (n-C16:1) transporter via facilitated diffusion (periplasm) | 2-Acyl-sn-glycero-3-phosphoglycerol (n-C16:1) [periplasm] → 2-Acyl-sn-glycero-3-phosphoglycerol (n-C16:1) [cytosol] | several | - | - | -
2-Acyl-sn-glycero-3-phosphoglycerol (n-C18:0) transporter via facilitated diffusion (periplasm) | 2-Acyl-sn-glycero-3-phosphoglycerol (n-C18:0) [periplasm] → 2-Acyl-sn-glycero-3-phosphoglycerol (n-C18:0) [cytosol] | several | - | - | -
2-Acyl-sn-glycero-3-phosphoglycerol (n-C18:1) transporter via facilitated diffusion (periplasm) | 2-Acyl-sn-glycero-3-phosphoglycerol (n-C18:1) [periplasm] → 2-Acyl-sn-glycero-3-phosphoglycerol (n-C18:1) [cytosol] | several | - | - | -
4-hydroxybenzoaldehyde transport in via proton symport  (periplasm) | H+ [periplasm] + 4-Hydroxybenzaldehyde [periplasm] → H+ [cytosol] + 4-Hydroxybenzaldehyde [cytosol] | several | - | - | -
4 hydroxyphenylacetate transport in via proton symport periplasm | H+ [periplasm] + 4-Hydroxyphenylacetate [periplasm] → H+ [cytosol] + 4-Hydroxyphenylacetate [cytosol] | several | - | TFU_RS02770 | -
4-hydroxy-L-threonine transport | H+ [periplasm] + 4-Hydroxy-L-threonine [periplasm] ⇌ 4-Hydroxy-L-threonine [cytosol] + H+ [cytosol] | several | - | - | -
N-acetylmuramate transport via PEP:Pyr PTS (periplasm) | Phosphoenolpyruvate [cytosol] + N-Acetylmuramate [periplasm] → N-acetylmuramate 6-phosphate [cytosol] + Pyruvate [cytosol] | several | - | - | -
Pyruvate reversible transport via proton symport (periplasm) | H+ [periplasm] + Pyruvate [periplasm] ⇌ H+ [cytosol] + Pyruvate [cytosol] | several | - | TFU_RS14235 | -
Acetate reversible transport via proton symport (periplasm) | Acetate [periplasm] + H+ [periplasm] ⇌ Acetate [cytosol] + H+ [cytosol] | several | - | TFU_RS14235 | -
Na+/Acetate symport (periplasm) | Acetate [periplasm] + Sodium [periplasm] ⇌ Acetate [cytosol] + Sodium [cytosol] | several | - | TFU_RS14235 | -
L-arginine transport via ABC system (periplasm) | ATP [cytosol] + H2O [cytosol] + L-Arginine [periplasm] → ADP [cytosol] + L-Arginine [cytosol] + H+ [cytosol] + Phosphate [cytosol] | several | 3.6.3.21 | ehuD and ehuA | -
Arsenite transporter via sodium antiport (periplasm) | Arsenite [cytosol] + Sodium [periplasm] → Sodium [cytosol] + Arsenite [periplasm] | several | - | arsB | -
Butanesulfonate transport via ABC system (periplasm) | ATP [cytosol] + H2O [cytosol] + Butanesulfonate [periplasm] → ADP [cytosol] + Butanesulfonate [cytosol] + H+ [cytosol] + Phosphate [cytosol] | several | - | - | -
Butyrate transport via proton symport, reversible (periplasm) | Butyrate (n-C4:0) [periplasm] + H+ [periplasm] ⇌ Butyrate (n-C4:0) [cytosol] + H+ [cytosol] | several | - | TFU_RS14235 | -
Butyrate transport via sodium symport (periplasm) | Butyrate (n-C4:0) [periplasm] + Sodium [periplasm] → Butyrate (n-C4:0) [cytosol] + Sodium [cytosol] | several | - | TFU_RS14235 | -
Calcium transport via ABC system (periplasm) | ATP [cytosol] + H2O [cytosol] + Calcium [periplasm] → ADP [cytosol] + Calcium [cytosol] + H+ [cytosol] + Phosphate [cytosol] | several | 3.6.3.8 | TFU_RS09030 or TFU_RS15135 | -
CO2 transporter via diffusion (periplasm) | CO2 [periplasm] ⇌ CO2 [cytosol] | several | - | none (spontaneous) | -
L-cysteine uptake via ABC system (periplasm) | ATP [cytosol] + H2O [cytosol] + L-Cysteine [periplasm] → ADP [cytosol] + L-Cysteine [cytosol] + H+ [cytosol] + Phosphate [cytosol] | several | 3.6.3.21 | ehuB and ehuC and ehuA | -
D-arabinose transport via proton antiport (periplasm) | H+ [periplasm] + D Arabinose [cytosol] → H+ [cytosol] + D Arabinose [periplasm] | several | - | TFU_RS08420 | -
Ethanesulfonate transport via ABC system (periplasm) | ATP [cytosol] + H2O [cytosol] + Ethanesulfonate [periplasm] → ADP [cytosol] + Ethanesulfonate [cytosol] + H+ [cytosol] + Phosphate [cytosol] | several | - | TFU_RS07440 and TFU_RS07445 and TFU_RS07450 | -
Ethanol reversible transport via diffusion (periplasm) | Ethanol [periplasm] ⇌ Ethanol [cytosol] | several | - | none (spontaneous) | -
Fatty-acid--CoA ligase (isobutanoate transport via vectoral Co-A coupling) | ATP [cytosol] + Coenzyme A [cytosol] + H+ [periplasm] + Isobutyrate [periplasm] → AMP [cytosol] + H+ [cytosol] + Diphosphate [cytosol] + Isobutyryl-CoA [cytosol] | several | - | - | -
Iron (II) transport via ABC system (GTP) (periplasm) | GTP [cytosol] + H2O [cytosol] + Fe2+ [periplasm] → Fe2+ [cytosol] + GDP [cytosol] + H+ [cytosol] + Phosphate [cytosol] | several | - | era | -
Iron (III) transport via ABC system (GTP) (periplasm) | GTP [cytosol] + H2O [cytosol] + Fe3+ [periplasm] → Fe3+ [cytosol] + GDP [cytosol] + H+ [cytosol] + Phosphate [cytosol] | several | - | era | -
Enterochelin transport (secretion) | Enterochelin [cytosol] + H+ [periplasm] → H+ [cytosol] + Enterochelin [periplasm] | several | - | WP_049754958.1 | -
D-gluconate transport via proton symport, reversible (periplasm) | D-Gluconate [periplasm] + H+ [periplasm] ⇌ D-Gluconate [cytosol] + H+ [cytosol] | several | - | - | -
D-glucose transport in via proton symport (periplasm) | D-Glucose [periplasm] + H+ [periplasm] → D-Glucose [cytosol] + H+ [cytosol] | several | - | TFU_RS08215 | -
Glycerol transport via channel (periplasm) | Glycerol [cytosol] ⇌ Glycerol [periplasm] | several | - | none (spontaneous) | -
H2O transport via diffusion (periplasm) | H2O [periplasm] ⇌ H2O [cytosol] | several | - | none (spontaneous) | -
Hexanoate transport via proton symport, reversible (periplasm) | H+ [periplasm] + Hexanoate (n-C6:0) [periplasm] ⇌ H+ [cytosol] + Hexanoate (n-C6:0) [cytosol] | several | - | - | -
L-isoleucine transport via ABC system (periplasm) | ATP [cytosol] + H2O [cytosol] + L-Isoleucine [periplasm] → ADP [cytosol] + H+ [cytosol] + L-Isoleucine [cytosol] + Phosphate [cytosol] | several | - | TFU_RS08765 and TFU_RS08770 and TFU_RS08775 and TFU_RS08780 and TFU_RS08785 | -
Isethionate transport via ABC system (periplasm) | ATP [cytosol] + H2O [cytosol] + Isethionic acid [periplasm] → ADP [cytosol] + H+ [cytosol] + Isethionic acid [cytosol] + Phosphate [cytosol] | several | - | TFU_RS07440 and TFU_RS07445 and TFU_RS07450 | -
L-leucine transport via ABC system (periplasm) | ATP [cytosol] + H2O [cytosol] + L-Leucine [periplasm] → ADP [cytosol] + H+ [cytosol] + L-Leucine [cytosol] + Phosphate [cytosol] | several | - | (TFU_RS05920 and TFU_RS05930 and TFU_RS05935 and WP_038043596.1 and WP_081430404.1) or (TFU_RS08765 and TFU_RS08770 and TFU_RS08775 and TFU_RS08780 and TFU_RS08785) | -
L-lysine transport via ABC system (periplasm) | ATP [cytosol] + H2O [cytosol] + L-Lysine [periplasm] → ADP [cytosol] + H+ [cytosol] + L-Lysine [cytosol] + Phosphate [cytosol] | several | 3.6.3.21 | ehuD and ehuA | -
Melibiose transport in via symport (periplasm) | H+ [periplasm] + Melibiose [periplasm] → H+ [cytosol] + Melibiose [cytosol] | several | - | - | -
Methanol reversible transport via diffusion (periplasm) | Methanol [periplasm] ⇌ Methanol [cytosol] | several | - | none (spontaneous) | -
Manganese (Mn+2) transport in via proton symport (periplasm) | H+ [periplasm] + Mn2+ [periplasm] → H+ [cytosol] + Mn2+ [cytosol] | several | - | TFU_RS08180 and TFU_RS08185 and WP_011292089.1 | -
Methanesulfonate transport via ABC system (periplasm) | ATP [cytosol] + H2O [cytosol] + Methanesulfonate [periplasm] → ADP [cytosol] + H+ [cytosol] + Methanesulfonate [cytosol] + Phosphate [cytosol] | several | - | TFU_RS07440 and TFU_RS07445 and TFU_RS07450 | -
Oxalate:Formate antiporter (periplasm) | Formate [cytosol] + Oxalate [periplasm] ⇌ Oxalate [cytosol] + Formate [periplasm] | several | - | - | -
Phosphatidate transport via ABC system (n-C12:0, periplasm) | ATP [cytosol] + H2O [cytosol] + 1,2-didodecanoyl-sn-glycerol 3-phosphate [cytosol] → ADP [cytosol] + H+ [cytosol] + Phosphate [cytosol] + 1,2-didodecanoyl-sn-glycerol 3-phosphate [periplasm] | several | - | TFU_RS08355 or TFU_RS10875 | -
Phosphatidate transport via ABC system (n-C14:0, periplasm) | ATP [cytosol] + H2O [cytosol] + 1,2-ditetradecanoyl-sn-glycerol 3-phosphate [cytosol] → ADP [cytosol] + H+ [cytosol] + Phosphate [cytosol] + 1,2-ditetradecanoyl-sn-glycerol 3-phosphate [periplasm] | several | - | TFU_RS08355 or TFU_RS10875 | -
Phosphatidate transport via ABC system (n-C14:1, periplasm) | ATP [cytosol] + H2O [cytosol] + 1,2-ditetradec-7-enoyl-sn-glycerol 3-phosphate [cytosol] → ADP [cytosol] + H+ [cytosol] + Phosphate [cytosol] + 1,2-ditetradec-7-enoyl-sn-glycerol 3-phosphate [periplasm] | several | - | TFU_RS08355 or TFU_RS10875 | -
Phosphatidate transport via ABC system (n-C16:1, periplasm) | ATP [cytosol] + H2O [cytosol] + 1,2-dihexadec-9-enoyl-sn-glycerol 3-phosphate [cytosol] → ADP [cytosol] + H+ [cytosol] + Phosphate [cytosol] + 1,2-dihexadec-9-enoyl-sn-glycerol 3-phosphate [periplasm] | several | - | TFU_RS08355 or TFU_RS10875 | -
Phosphatidate transport via ABC system (n-C18:0, periplasm) | ATP [cytosol] + H2O [cytosol] + 1,2-dioctadecanoyl-sn-glycerol 3-phosphate [cytosol] → ADP [cytosol] + H+ [cytosol] + Phosphate [cytosol] + 1,2-dioctadecanoyl-sn-glycerol 3-phosphate [periplasm] | several | - | TFU_RS08355 or TFU_RS10875 | -
Phosphatidate transport via ABC system (n-C18:1, periplasm) | ATP [cytosol] + H2O [cytosol] + 1,2-dioctadec-11-enoyl-sn-glycerol 3-phosphate [cytosol] → ADP [cytosol] + H+ [cytosol] + Phosphate [cytosol] + 1,2-dioctadec-11-enoyl-sn-glycerol 3-phosphate [periplasm] | several | - | TFU_RS08355 or TFU_RS10875 | -
Phosphatidylethanolamine transport via ABC system (n-C12:0, periplasm) | ATP [cytosol] + H2O [cytosol] + Phosphatidylethanolamine (didodecanoyl, n-C12:0) [cytosol] → ADP [cytosol] + H+ [cytosol] + Phosphate [cytosol] + Phosphatidylethanolamine (didodecanoyl, n-C12:0) [periplasm] | several | - | TFU_RS05780 or TFU_RS08355 or TFU_RS10875 | -
Phosphatidylethanolamine transport via ABC system (n-C14:0, periplasm) | ATP [cytosol] + H2O [cytosol] + Phosphatidylethanolamine (ditetradecanoyl, n-C14:0) [cytosol] → ADP [cytosol] + H+ [cytosol] + Phosphate [cytosol] + Phosphatidylethanolamine (ditetradecanoyl, n-C14:0) [periplasm] | several | - | TFU_RS08355 or TFU_RS10875 | -
Phosphatidylethanolamine transport via ABC system (n-C14:1, periplasm) | ATP [cytosol] + H2O [cytosol] + Phosphatidylethanolamine (ditetradec-7-enoyl, n-C14:1) [cytosol] → ADP [cytosol] + H+ [cytosol] + Phosphate [cytosol] + Phosphatidylethanolamine (ditetradec-7-enoyl, n-C14:1) [periplasm] | several | - | TFU_RS08355 or TFU_RS10875 | -
Phosphatidylethanolamine transport via ABC system (n-C16:0, periplasm) | ATP [cytosol] + H2O [cytosol] + Phosphatidylethanolamine (dihexadecanoyl, n-C16:0) [cytosol] → ADP [cytosol] + H+ [cytosol] + Phosphate [cytosol] + Phosphatidylethanolamine (dihexadecanoyl, n-C16:0) [periplasm] | several | - | TFU_RS05780 or TFU_RS08355 or TFU_RS10875 | -
Phosphatidylethanolamine transport via ABC system (n-C16:1, periplasm) | ATP [cytosol] + H2O [cytosol] + Phosphatidylethanolamine (dihexadec-9enoyl, n-C16:1) [cytosol] → ADP [cytosol] + H+ [cytosol] + Phosphate [cytosol] + Phosphatidylethanolamine (dihexadec-9enoyl, n-C16:1) [periplasm] | several | - | TFU_RS05780 or TFU_RS08355 or TFU_RS10875 | -
Phosphatidylethanolamine transport via ABC system (n-C18:0, periplasm) | ATP [cytosol] + H2O [cytosol] + Phosphatidylethanolamine (dioctadecanoyl, n-C18:0) [cytosol] → ADP [cytosol] + H+ [cytosol] + Phosphate [cytosol] + Phosphatidylethanolamine (dioctadecanoyl, n-C18:0) [periplasm] | several | - | TFU_RS05780 or TFU_RS08355 or TFU_RS10875 | -
Phosphatidylethanolamine transport via ABC system (n-C18:1, periplasm) | ATP [cytosol] + H2O [cytosol] + Phosphatidylethanolamine (dioctadec-11-enoyl, n-C18:1) [cytosol] → ADP [cytosol] + H+ [cytosol] + Phosphate [cytosol] + Phosphatidylethanolamine (dioctadec-11-enoyl, n-C18:1) [periplasm] | several | - | TFU_RS05780 or TFU_RS08355 or TFU_RS10875 | -
Phosphatidylglycerol transport via ABC system (n-C12:0, periplasm) | ATP [cytosol] + H2O [cytosol] + Phosphatidylglycerol (didodecanoyl, n-C12:0) [cytosol] → ADP [cytosol] + H+ [cytosol] + Phosphate [cytosol] + Phosphatidylglycerol (didodecanoyl, n-C12:0) [periplasm] | several | - | TFU_RS08355 or TFU_RS10875 | -
Phosphatidylglycerol transport via ABC system (n-C14:0, periplasm) | ATP [cytosol] + H2O [cytosol] + Phosphatidylglycerol (ditetradecanoyl, n-C14:0) [cytosol] → ADP [cytosol] + H+ [cytosol] + Phosphate [cytosol] + Phosphatidylglycerol (ditetradecanoyl, n-C14:0) [periplasm] | several | - | TFU_RS08355 or TFU_RS10875 | -
Phosphatidylglycerol transport via ABC system (n-C14:1, periplasm) | ATP [cytosol] + H2O [cytosol] + Phosphatidylglycerol (ditetradec-7-enoyl, n-C14:1) [cytosol] → ADP [cytosol] + H+ [cytosol] + Phosphate [cytosol] + Phosphatidylglycerol (ditetradec-7-enoyl, n-C14:1) [periplasm] | several | - | TFU_RS08355 or TFU_RS10875 | -
Phosphatidylglycerol transport via ABC system (n-C16:0, periplasm) | ATP [cytosol] + H2O [cytosol] + Phosphatidylglycerol (dihexadecanoyl, n-C16:0) [cytosol] → ADP [cytosol] + H+ [cytosol] + Phosphate [cytosol] + Phosphatidylglycerol (dihexadecanoyl, n-C16:0) [periplasm] | several | - | TFU_RS08355 or TFU_RS10875 | -
Phosphatidylglycerol transport via ABC system (n-C16:1, periplasm) | ATP [cytosol] + H2O [cytosol] + Phosphatidylglycerol (dihexadec-9-enoyl, n-C16:1) [cytosol] → ADP [cytosol] + H+ [cytosol] + Phosphate [cytosol] + Phosphatidylglycerol (dihexadec-9-enoyl, n-C16:1) [periplasm] | several | - | TFU_RS08355 or TFU_RS10875 | -
Phosphatidylglycerol transport via ABC system (n-C18:0, periplasm) | ATP [cytosol] + H2O [cytosol] + Phosphatidylglycerol (dioctadecanoyl, n-C18:0) [cytosol] → ADP [cytosol] + H+ [cytosol] + Phosphate [cytosol] + Phosphatidylglycerol (dioctadecanoyl, n-C18:0) [periplasm] | several | - | TFU_RS08355 or TFU_RS10875 | -
Phosphatidylglycerol transport via ABC system (n-C18:1, periplasm) | ATP [cytosol] + H2O [cytosol] + Phosphatidylglycerol (dioctadec-11-enoyl, n-C18:1) [cytosol] → ADP [cytosol] + H+ [cytosol] + Phosphate [cytosol] + Phosphatidylglycerol (dioctadec-11-enoyl, n-C18:1) [periplasm] | several | - | TFU_RS08355 or TFU_RS10875 | -
Phosphatidylglycerophosphate transport via ABC system (n-C16:0, periplasm) | ATP [cytosol] + H2O [cytosol] + Phosphatidylglycerophosphate (dihexadecanoyl, n-C16:0) [cytosol] → ADP [cytosol] + H+ [cytosol] + Phosphate [cytosol] + Phosphatidylglycerophosphate (dihexadecanoyl, n-C16:0) [periplasm] | several | - | TFU_RS05780 or TFU_RS08355 or TFU_RS10875 | -
Protoheme transport via ABC system (periplasm) | ATP [cytosol] + H2O [cytosol] + Protoheme [cytosol] → ADP [cytosol] + H+ [cytosol] + Phosphate [cytosol] + Protoheme [periplasm] | several | 3.6.3.41 | - | -
Inorganic diphosphatase (one proton translocation) (periplasm) | H2O [cytosol] + Diphosphate [cytosol] → 2 Phosphate [cytosol] + H+ [periplasm] | several | 3.6.1.1 | TFU_RS00660 | -
H+/Propionate symporter (periplasm) | H+ [periplasm] + Propionate (n-C3:0) [periplasm] → H+ [cytosol] + Propionate (n-C3:0) [cytosol] | several | - | TFU_RS14235 | -
Na+/Propionate symporter (periplasm) | Sodium [periplasm] + Propionate (n-C3:0) [periplasm] → Sodium [cytosol] + Propionate (n-C3:0) [cytosol] | several | - | TFU_RS14235 | -
L-proline transport via ABC system (periplasm) | ATP [cytosol] + H2O [cytosol] + L-Proline [periplasm] → ADP [cytosol] + H+ [cytosol] + Phosphate [cytosol] + L-Proline [cytosol] | several | - | TFU_RS05920 and TFU_RS05930 and TFU_RS05935 and WP_038043596.1 and WP_081430404.1 | -
Putrescine transport via ABC system (periplasm) | ATP [cytosol] + H2O [cytosol] + Putrescine [periplasm] → ADP [cytosol] + H+ [cytosol] + Phosphate [cytosol] + Putrescine [cytosol] | several | 3.6.3.31 | TFU_RS06520 or (TFU_RS01390 and TFU_RS01400 and TFU_RS01405 and WP_038043175.1) | -
Pyruvate transport via sodium symport | Sodium [periplasm] + Pyruvate [periplasm] → Sodium [cytosol] + Pyruvate [cytosol] | several | - | TFU_RS14235 | -
Salmochelin S4 transport via ABC system periplasm | ATP [cytosol] + H2O [cytosol] + Salmochelin-S4 [cytosol] → ADP [cytosol] + H+ [cytosol] + Phosphate [cytosol] + Salmochelin-S4 [periplasm] | several | - | TFU_RS05780 | -
Shikimate transport in via proton symport (periplasm) | H+ [periplasm] + Shikimate [periplasm] → H+ [cytosol] + Shikimate [cytosol] | several | - | TFU_RS08840 | -
Sulfoacetate transport via ABC system (periplasm) | ATP [cytosol] + H2O [cytosol] + Sulfoacetate [periplasm] → ADP [cytosol] + H+ [cytosol] + Phosphate [cytosol] + Sulfoacetate [cytosol] | several | - | - | -
Taurine transport via ABC system (periplasm) | ATP [cytosol] + H2O [cytosol] + Taurine [periplasm] → ADP [cytosol] + H+ [cytosol] + Phosphate [cytosol] + Taurine [cytosol] | several | 3.6.3.36 | TFU_RS07440 and TFU_RS07445 and TFU_RS07450 | -
L-threonine efflux transport via proton antiport (periplasm) | L-Threonine [cytosol] + H+ [periplasm] → H+ [cytosol] + L-Threonine [periplasm] | several | - | TFU_RS09815 | -
Uracil transport in via proton symport (periplasm) | H+ [periplasm] + Uracil [periplasm] → H+ [cytosol] + Uracil [cytosol] | several | - | TFU_RS07515 | -
L-valine transport via ABC system (periplasm) | ATP [cytosol] + H2O [cytosol] + L-Valine [periplasm] → ADP [cytosol] + H+ [cytosol] + Phosphate [cytosol] + L-Valine [cytosol] | several | - | TFU_RS08765 and TFU_RS08770 and TFU_RS08775 and TFU_RS08780 and TFU_RS08785 | -
Arsenate reversible transport via symport (periplasm) | H+ [periplasm] + Arsenate [periplasm] ⇌ Arsenate [cytosol] + H+ [cytosol] | several | - | TFU_RS13655 | -
Arsenate transporter via sodium antiport (periplasm) | Arsenate [cytosol] + Sodium [periplasm] → Sodium [cytosol] + Arsenate [periplasm] | several | - | arsB | -
Spermidine transport via ABC system (periplasm) | ATP [cytosol] + H2O [cytosol] + Spermidine [periplasm] → ADP [cytosol] + H+ [cytosol] + Phosphate [cytosol] + Spermidine [cytosol] | several | 3.6.3.31 | TFU_RS01390 and TFU_RS01400 and TFU_RS01405 and WP_038043175.1 | -
Spermidine transport out via proton antiport (periplasm) | Spermidine [cytosol] + H+ [periplasm] → H+ [cytosol] + Spermidine [periplasm] | several | - | TFU_RS04930 and TFU_RS06285 | -

Subsystem: Transport, Inner Membrane